Protein translocation > peroxisome > importomer translocation system > receptor polyubiquitination system > component Pex2
Actinidia chinensis, MapMan bin assignment (PLAZA 5.0)

Identifier: 23.4.1.4.1
Parent bin: Protein translocation > peroxisome > importomer translocation system > receptor polyubiquitination system

Genes assigned to this bin (2):
- Actinidia21691
- Actinidia32717
